Organism: Zoysia pacifica
Source: PlantRegMap
Method: promoter motif matches that lie in conserved elements or pass the FunTFBS conservation filter

Targets with a functional binding site (FunTFBS) (26):
Zpz_sc00020.1.g01200.1.am.mk, Zpz_sc00145.1.g00530.1.sm.mkhc, Zpz_sc00210.1.g00540.1.am.mkhc, Zpz_sc00246.1.g00020.1.am.mk, Zpz_sc00269.1.g00320.1.am.mk, Zpz_sc00279.1.g00470.1.am.mk, Zpz_sc00279.1.g00480.1.sm.mkhc, Zpz_sc00281.1.g00240.1.am.mk, Zpz_sc00340.1.g00130.1.sm.mkhc, Zpz_sc00527.1.g00440.1.am.mk, Zpz_sc00843.1.g00040.1.sm.mk, Zpz_sc01229.1.g00140.1.am.mk, Zpz_sc01317.1.g00130.1.sm.mkhc, Zpz_sc01466.1.g00050.1.sm.mk, Zpz_sc01591.1.g00050.1.sm.mkhc, Zpz_sc01686.1.g00010.1.sm.mkhc, Zpz_sc01808.1.g00140.1.am.mkhc, Zpz_sc01826.1.g00010.1.sm.mkhc, Zpz_sc01972.1.g00020.1.sm.mkhc, Zpz_sc01987.1.g00020.1.sm.mkhc, Zpz_sc02395.1.g00030.1.am.mkhc, Zpz_sc02877.1.g00010.1.am.mk, Zpz_sc03154.1.g00060.1.sm.mk, Zpz_sc03599.1.g00040.1.am.mk, Zpz_sc03830.1.g00050.1.sm.mk,
Zpz_sc04597.1.g00030.1.am.mk

Targets with a motif in a conserved element (330):
Zpz_sc01162.1.g00130.1.am.mk, Zpz_sc01552.1.g00050.1.sm.mk, Zpz_sc01462.1.g00030.1.sm.mk, Zpz_sc01468.1.g00090.1.am.mk, Zpz_sc00222.1.g00050.1.sm.mkhc, Zpz_sc01230.1.g00200.1.sm.mk, Zpz_sc02013.1.g00160.1.am.mkhc, Zpz_sc00237.1.g00560.1.am.mk, Zpz_sc00564.1.g00060.1.am.mk, Zpz_sc00489.1.g00020.1.am.mkhc, Zpz_sc00445.1.g00240.1.sm.mkhc, Zpz_sc00048.1.g00200.1.sm.mk, Zpz_sc00140.1.g00200.1.sm.mkhc, Zpz_sc03049.1.g00060.1.am.mkhc, Zpz_sc01082.1.g00100.1.am.mk, Zpz_sc01594.1.g00060.1.am.mk, Zpz_sc00027.1.g00670.1.sm.mk, Zpz_sc00481.1.g00110.1.am.mk, Zpz_sc00517.1.g00240.1.am.mkhc, Zpz_sc01714.1.g00140.1.am.mk, Zpz_sc00077.1.g00120.1.sm.mkhc, Zpz_sc02183.1.g00020.1.sm.mk, Zpz_sc01220.1.g00060.1.am.mk, Zpz_sc00759.1.g00120.1.sm.mkhc, Zpz_sc03147.1.g00060.1.sm.mkhc,
Zpz_sc01339.1.g00120.1.sm.mkhc, Zpz_sc00001.1.g02920.1.sm.mk, Zpz_sc03257.1.g00030.1.am.mk, Zpz_sc00761.1.g00240.1.sm.mk, Zpz_sc00940.1.g00110.1.sm.mk, Zpz_sc01239.1.g00010.1.sm.mk, Zpz_sc01821.1.g00200.1.am.mk, Zpz_sc00119.1.g00050.1.am.mk, Zpz_sc00939.1.g00220.1.sm.mk, Zpz_sc00007.1.g00540.1.sm.mkhc, Zpz_sc00177.1.g00170.1.sm.mkhc, Zpz_sc01379.1.g00140.1.sm.mkhc, Zpz_sc04515.1.g00050.1.sm.mkhc, Zpz_sc00466.1.g00120.1.sm.mk, Zpz_sc02153.1.g00140.1.sm.mkhc, Zpz_sc00262.1.g00070.1.am.mkhc, Zpz_sc03507.1.g00030.1.sm.mk, Zpz_sc00418.1.g00020.1.am.mk, Zpz_sc00372.1.g00490.1.sm.mk, Zpz_sc03865.1.g00060.1.am.mk, Zpz_sc00986.1.g00150.1.sm.mk, Zpz_sc02510.1.g00010.1.am.mk, Zpz_sc00495.1.g00050.1.sm.mkhc, Zpz_sc00075.1.g00050.1.sm.mkhc, Zpz_sc02705.1.g00100.1.am.mk,
Zpz_sc03447.1.g00020.1.sm.mkhc, Zpz_sc00379.1.g00260.1.am.mk, Zpz_sc01023.1.g00090.1.am.mk, Zpz_sc04569.1.g00010.1.am.mk, Zpz_sc00033.1.g00080.1.am.mkhc, Zpz_sc03703.1.g00040.1.am.mk, Zpz_sc02124.1.g00020.1.sm.mkhc, Zpz_sc01346.1.g00090.1.am.mkhc, Zpz_sc01680.1.g00080.1.am.mk, Zpz_sc04474.1.g00010.1.am.mk, Zpz_sc00257.1.g00450.1.am.mkhc, Zpz_sc03332.1.g00020.1.sm.mk, Zpz_sc00003.1.g01540.1.sm.mkhc, Zpz_sc02370.1.g00110.1.sm.mkhc, Zpz_sc00014.1.g00380.1.sm.mk, Zpz_sc00168.1.g00410.1.am.mk, Zpz_sc01046.1.g00060.1.sm.mkhc, Zpz_sc02370.1.g00100.1.am.mk, Zpz_sc03627.1.g00030.1.am.mkhc, Zpz_sc00125.1.g00110.1.sm.mkhc, Zpz_sc05272.1.g00010.1.am.mk, Zpz_sc00990.1.g00260.1.sm.mk, Zpz_sc01257.1.g00130.1.sm.mk, Zpz_sc03363.1.g00020.1.sm.mk, Zpz_sc03507.1.g00020.1.am.mk,
Zpz_sc01443.1.g00050.1.sm.mkhc, Zpz_sc01028.1.g00030.1.sm.mk, Zpz_sc04180.1.g00060.1.sm.mk, Zpz_sc00865.1.g00160.1.am.mk, Zpz_sc01653.1.g00060.1.am.mk, Zpz_sc01747.1.g00010.1.am.mk, Zpz_sc00904.1.g00070.1.sm.mkhc, Zpz_sc00460.1.g00190.1.am.mk, Zpz_sc02204.1.g00110.1.sm.mkhc, Zpz_sc00195.1.g00110.1.am.mk, Zpz_sc01684.1.g00030.1.sm.mkhc, Zpz_sc04642.1.g00020.1.sm.mk, Zpz_sc00721.1.g00040.1.am.mk, Zpz_sc00227.1.g00270.1.am.mk, Zpz_sc00132.1.g00090.1.am.mk, Zpz_sc03130.1.g00100.1.sm.mkhc, Zpz_sc01870.1.g00040.1.sm.mkhc, Zpz_sc01752.1.g00120.1.am.mk, Zpz_sc00721.1.g00290.1.am.mk, Zpz_sc00659.1.g00100.1.am.mk, Zpz_sc00535.1.g00440.1.am.mk, Zpz_sc02836.1.g00010.1.am.mk, Zpz_sc01046.1.g00070.1.am.mk, Zpz_sc01008.1.g00160.1.am.mk, Zpz_sc00046.1.g01010.1.sm.mkhc,
Zpz_sc00495.1.g00040.1.am.mk, Zpz_sc00301.1.g00400.1.am.mk, Zpz_sc01871.1.g00050.1.sm.mkhc, Zpz_sc03305.1.g00060.1.am.mk, Zpz_sc02155.1.g00080.1.sm.mkhc, Zpz_sc01048.1.g00180.1.sm.mkhc, Zpz_sc03702.1.g00010.1.sm.mk, Zpz_sc01948.1.g00140.1.am.mk, Zpz_sc00740.1.g00180.1.sm.mk, Zpz_sc03960.1.g00020.1.sm.mkhc, Zpz_sc01473.1.g00010.1.am.mk, Zpz_sc01426.1.g00050.1.am.mkhc, Zpz_sc00002.1.g00220.1.sm.mk, Zpz_sc01026.1.g00080.1.am.mk, Zpz_sc00607.1.g00210.1.am.mk, Zpz_sc00998.1.g00090.1.sm.mkhc, Zpz_sc00004.1.g00340.1.sm.mkhc, Zpz_sc03641.1.g00050.1.am.mk, Zpz_sc02007.1.g00040.1.sm.mkhc, Zpz_sc00919.1.g00070.1.am.mk, Zpz_sc01178.1.g00020.1.sm.mkhc, Zpz_sc01276.1.g00020.1.am.mk, Zpz_sc01138.1.g00090.1.am.mk, Zpz_sc00628.1.g00300.1.am.mk, Zpz_sc00017.1.g00870.1.am.mk,
Zpz_sc00057.1.g00420.1.sm.mkhc, Zpz_sc00130.1.g00320.1.sm.mkhc, Zpz_sc00576.1.g00130.1.am.mkhc, Zpz_sc00829.1.g00080.1.am.mk, Zpz_sc00764.1.g00270.1.sm.mk, Zpz_sc00124.1.g00760.1.sm.mkhc, Zpz_sc01815.1.g00110.1.sm.mkhc, Zpz_sc02285.1.g00030.1.sm.mkhc, Zpz_sc00495.1.g00400.1.sm.mkhc, Zpz_sc03049.1.g00070.1.sm.mk, Zpz_sc00358.1.g00240.1.am.mk, Zpz_sc00259.1.g00530.1.sm.mkhc, Zpz_sc00046.1.g01020.1.sm.mk, Zpz_sc02996.1.g00070.1.am.mkhc, Zpz_sc00466.1.g00130.1.sm.mk, Zpz_sc00663.1.g00040.1.sm.mkhc, Zpz_sc00013.1.g00370.1.am.mk, Zpz_sc00163.1.g00140.1.am.mkhc, Zpz_sc01821.1.g00210.1.am.mk, Zpz_sc00316.1.g00250.1.am.mk, Zpz_sc03049.1.g00030.1.sm.mk, Zpz_sc01539.1.g00180.1.sm.mkhc, Zpz_sc01432.1.g00010.1.sm.mk, Zpz_sc01974.1.g00050.1.am.mk, Zpz_sc00867.1.g00020.1.sm.mk,
Zpz_sc01870.1.g00050.1.am.mk, Zpz_sc00346.1.g00410.1.sm.mk, Zpz_sc03738.1.g00070.1.am.mk, Zpz_sc00389.1.g00460.1.sm.mkhc, Zpz_sc02480.1.g00020.1.sm.mkhc, Zpz_sc00362.1.g00070.1.sm.mk, Zpz_sc00248.1.g00140.1.sm.mk, Zpz_sc00843.1.g00200.1.sm.mkhc, Zpz_sc03966.1.g00020.1.am.mkhc, Zpz_sc00177.1.g00180.1.sm.mkhc, Zpz_sc01164.1.g00150.1.sm.mkhc, Zpz_sc02267.1.g00010.1.am.mk, Zpz_sc03627.1.g00020.1.sm.mkhc, Zpz_sc00121.1.g00390.1.am.mkhc, Zpz_sc00470.1.g00190.1.am.mk, Zpz_sc02118.1.g00180.1.am.mk, Zpz_sc00621.1.g00190.1.sm.mkhc, Zpz_sc01305.1.g00180.1.am.mk, Zpz_sc00002.1.g01130.1.sm.mk, Zpz_sc00111.1.g00410.1.es.mkhc, Zpz_sc00532.1.g00320.1.am.mk, Zpz_sc02514.1.g00030.1.am.mk, Zpz_sc01469.1.g00070.1.am.mk, Zpz_sc00947.1.g00140.1.am.mk, Zpz_sc02363.1.g00100.1.sm.mk,
Zpz_sc01611.1.g00010.1.sm.mkhc, Zpz_sc00514.1.g00100.1.sm.mk, Zpz_sc00764.1.g00050.1.sm.mk, Zpz_sc02340.1.g00020.1.am.mk, Zpz_sc02212.1.g00010.1.am.mk, Zpz_sc01393.1.g00050.1.am.mk, Zpz_sc01947.1.g00060.1.sm.mkhc, Zpz_sc00089.1.g00320.1.am.mk, Zpz_sc01257.1.g00170.1.sm.mkhc, Zpz_sc01277.1.g00210.1.am.mk, Zpz_sc00780.1.g00100.1.sm.mkhc, Zpz_sc00535.1.g00080.1.am.mk, Zpz_sc00907.1.g00250.1.sm.mkhc, Zpz_sc02648.1.g00060.1.am.mk, Zpz_sc00389.1.g00470.1.am.mk, Zpz_sc04368.1.g00010.1.am.mk, Zpz_sc00181.1.g00580.1.am.mk, Zpz_sc03369.1.g00060.1.am.mk, Zpz_sc02577.1.g00010.1.sm.mk, Zpz_sc00539.1.g00080.1.am.mk, Zpz_sc02285.1.g00140.1.sm.mkhc, Zpz_sc03467.1.g00020.1.sm.mkhc, Zpz_sc03662.1.g00080.1.am.mk, Zpz_sc01511.1.g00010.1.am.mk, Zpz_sc02118.1.g00170.1.sm.mkhc,
Zpz_sc02569.1.g00040.1.am.mk, Zpz_sc00865.1.g00180.1.am.mk, Zpz_sc00007.1.g00610.1.sm.mk, Zpz_sc00168.1.g00400.1.sm.mkhc, Zpz_sc02753.1.g00030.1.am.mk, Zpz_sc00097.1.g00380.1.sm.mkhc, Zpz_sc01761.1.g00020.1.sm.mk, Zpz_sc00014.1.g00370.1.am.mk, Zpz_sc00301.1.g00410.1.am.mk, Zpz_sc00375.1.g00250.1.am.mk, Zpz_sc00465.1.g00070.1.sm.mk, Zpz_sc00972.1.g00040.1.sm.mk, Zpz_sc02402.1.g00040.1.sm.mkhc, Zpz_sc00148.1.g00680.1.sm.mk, Zpz_sc01238.1.g00060.1.sm.mkhc, Zpz_sc00585.1.g00290.1.am.mk, Zpz_sc00253.1.g00070.1.sm.mk, Zpz_sc04923.1.g00010.1.sm.mk, Zpz_sc00046.1.g00610.1.sm.mkhc, Zpz_sc00587.1.g00220.1.am.mk, Zpz_sc00097.1.g00330.1.am.mk, Zpz_sc03238.1.g00080.1.sm.mk, Zpz_sc00564.1.g00050.1.am.mk, Zpz_sc02363.1.g00090.1.am.mk, Zpz_sc00127.1.g00280.1.sm.mkhc,
Zpz_sc02007.1.g00050.1.sm.mkhc, Zpz_sc01213.1.g00030.1.am.mk, Zpz_sc00583.1.g00030.1.sm.mk, Zpz_sc00090.1.g00190.1.am.mk, Zpz_sc00027.1.g00530.1.sm.mkhc, Zpz_sc01784.1.g00110.1.am.mk, Zpz_sc00472.1.g00200.1.sm.mkhc, Zpz_sc02348.1.g00060.1.am.mk, Zpz_sc02234.1.g00030.1.sm.mkhc, Zpz_sc00919.1.g00050.1.sm.mkhc, Zpz_sc00079.1.g00140.1.am.mk, Zpz_sc00822.1.g00090.1.am.mk, Zpz_sc01298.1.g00180.1.sm.mk, Zpz_sc04459.1.g00030.1.sm.mk, Zpz_sc01864.1.g00030.1.am.mk, Zpz_sc00151.1.g00320.1.am.mk, Zpz_sc00588.1.g00030.1.sm.mk, Zpz_sc01850.1.g00130.1.sm.mkhc, Zpz_sc04907.1.g00020.1.am.mk, Zpz_sc02318.1.g00010.1.am.mk, Zpz_sc04565.1.g00030.1.am.mk, Zpz_sc04642.1.g00010.1.am.mk, Zpz_sc00175.1.g00030.1.sm.mkhc, Zpz_sc00546.1.g00070.1.am.mk, Zpz_sc02185.1.g00040.1.sm.mkhc,
Zpz_sc00611.1.g00030.1.am.mk, Zpz_sc01614.1.g00020.1.sm.mkhc, Zpz_sc00529.1.g00190.1.sm.mkhc, Zpz_sc02722.1.g00060.1.sm.mk, Zpz_sc02109.1.g00110.1.am.mk, Zpz_sc01717.1.g00030.1.sm.mkhc, Zpz_sc03702.1.g00020.1.sm.mkhc, Zpz_sc00631.1.g00290.1.am.mk, Zpz_sc04084.1.g00030.1.am.mk, Zpz_sc01405.1.g00080.1.sm.mk, Zpz_sc00157.1.g00550.1.am.mk, Zpz_sc00015.1.g00100.1.am.mkhc, Zpz_sc02729.1.g00040.1.sm.mkhc, Zpz_sc01799.1.g00020.1.am.mk, Zpz_sc00237.1.g00570.1.am.mk, Zpz_sc00304.1.g00420.1.sm.mkhc, Zpz_sc01106.1.g00120.1.sm.mk, Zpz_sc01539.1.g00170.1.sm.mk, Zpz_sc03640.1.g00020.1.am.mk, Zpz_sc00278.1.g00210.1.sm.mk, Zpz_sc01219.1.g00010.1.am.mk, Zpz_sc01202.1.g00120.1.sm.mk, Zpz_sc00015.1.g00510.1.sm.mk, Zpz_sc01177.1.g00020.1.am.mk, Zpz_sc00353.1.g00170.1.am.mk,
Zpz_sc04906.1.g00010.1.am.mk, Zpz_sc02109.1.g00100.1.am.mk, Zpz_sc00529.1.g00180.1.am.mk, Zpz_sc02040.1.g00090.1.sm.mk, Zpz_sc00497.1.g00030.1.am.mk, Zpz_sc01225.1.g00120.1.am.mk, Zpz_sc01491.1.g00070.1.am.mk, Zpz_sc01197.1.g00130.1.am.mk, Zpz_sc05006.1.g00020.1.am.mk, Zpz_sc00153.1.g00140.1.sm.mk, Zpz_sc00684.1.g00040.1.am.mkhc, Zpz_sc03837.1.g00070.1.sm.mk, Zpz_sc01479.1.g00040.1.sm.mkhc, Zpz_sc01747.1.g00020.1.am.mk, Zpz_sc01134.1.g00260.1.am.mk, Zpz_sc00338.1.g00300.1.sm.mk, Zpz_sc00110.1.g00500.1.sm.mkhc, Zpz_sc00312.1.g00220.1.sm.mk, Zpz_sc02027.1.g00050.1.am.mk, Zpz_sc00539.1.g00070.1.sm.mkhc, Zpz_sc00013.1.g00360.1.am.mk, Zpz_sc00684.1.g00090.1.sm.mkhc, Zpz_sc03404.1.g00060.1.am.mk, Zpz_sc00001.1.g03120.1.am.mk, Zpz_sc00362.1.g00240.1.sm.mkhc,
Zpz_sc02705.1.g00110.1.sm.mk, Zpz_sc01955.1.g00100.1.am.mk, Zpz_sc01437.1.g00120.1.sm.mk, Zpz_sc00145.1.g00360.1.am.mk, Zpz_sc00003.1.g02040.1.sm.mkhc, Zpz_sc01733.1.g00110.1.sm.mk, Zpz_sc01158.1.g00200.1.sm.mk, Zpz_sc01205.1.g00130.1.sm.mk, Zpz_sc02463.1.g00050.1.sm.mkhc, Zpz_sc01504.1.g00010.1.am.mk, Zpz_sc00174.1.g00500.1.am.mkhc, Zpz_sc01474.1.g00010.1.am.mk, Zpz_sc00003.1.g01590.1.am.mkhc, Zpz_sc00240.1.g00130.1.sm.mk, Zpz_sc00391.1.g00220.1.am.mk, Zpz_sc00373.1.g00260.1.sm.mk, Zpz_sc02220.1.g00050.1.am.mkhc, Zpz_sc00137.1.g00420.1.am.mk, Zpz_sc03633.1.g00030.1.sm.mkhc, Zpz_sc01270.1.g00070.1.sm.mk, Zpz_sc01469.1.g00060.1.sm.mkhc, Zpz_sc00004.1.g01750.1.am.mk, Zpz_sc00379.1.g00270.1.am.mk, Zpz_sc00266.1.g00420.1.sm.mk, Zpz_sc01608.1.g00170.1.sm.mk,
Zpz_sc01547.1.g00100.1.sm.mk, Zpz_sc00514.1.g00110.1.sm.mk, Zpz_sc01952.1.g00050.1.sm.mkhc, Zpz_sc04307.1.g00020.1.am.mk, Zpz_sc00530.1.g00150.1.sm.mkhc

Regulon: Zpz_sc03271.1.g00020.1.am.mk targets
